Riboflavin biosynthesis in Pseudomonas corrugata

Class: Cofactor biosynthesis. Proteins placed by automatic annotation (unreviewed entries).

Sub-pathway: 2-hydroxy-3-oxobutyl phosphate from D-ribulose 5-phosphate
Step 1 of 1: 3,4-dihydroxy-2-butanone-4-phosphate synthase (EC 4.1.99.12). Genes: ribB (ALQ77_04199, A0A3M3EG90), ribB (ALQ77_03322, A0A3M3EWP1)
  D-ribulose 5-phosphate = (2S)-2-hydroxy-3-oxobutyl phosphate + formate + H(+) [RHEA:18457]

Sub-pathway: 5-amino-6-(D-ribitylamino)uracil from GTP
Step 1 of 4: GTP cyclohydrolase II (EC 3.5.4.25). Genes: ribA (ALQ77_03317, A0A3M3EXX3)
  GTP + 4 H2O = 2,5-diamino-6-hydroxy-4-(5-phosphoribosylamino)-pyrimidine + formate + 2 phosphate + 3 H(+) [RHEA:23704]
Step 2 of 4: diaminohydroxyphosphoribosylaminopyrimidine deaminase (EC 3.5.4.26); 5-amino-6-(5-phosphoribosylamino)uracil reductase (EC 1.1.1.193). Genes: ALQ77_03324 (A0A3M3EZ21)
  2,5-diamino-6-hydroxy-4-(5-phosphoribosylamino)-pyrimidine + H2O + H(+) = 5-amino-6-(5-phospho-D-ribosylamino)uracil + NH4(+) [RHEA:21868]
  5-amino-6-(5-phospho-D-ribitylamino)uracil + NADP(+) = 5-amino-6-(5-phospho-D-ribosylamino)uracil + NADPH + H(+) [RHEA:17845]

Sub-pathway: riboflavin from 2-hydroxy-3-oxobutyl phosphate and 5-amino-6-(D-ribitylamino)uracil
Step 1 of 2: 6,7-dimethyl-8-ribityllumazine synthase (EC 2.5.1.78). Genes: ribH (ALQ77_03515, A0A3M3EUQ0), ribH (ALQ77_03321, A0A3M3EWL2)
  (2S)-2-hydroxy-3-oxobutyl phosphate + 5-amino-6-(D-ribitylamino)uracil = 6,7-dimethyl-8-(1-D-ribityl)lumazine + phosphate + 2 H2O + H(+) [RHEA:26152]
